# RNA biosynthesis > RNA polymerase II-dependent transcription > RNA polymerase-II phosphorylation/dephosphorylation > CTDK-I protein kinase complex

Organism: Quercus lobata
Source: MapMan bin assignment (PLAZA 5.0)

RNA biosynthesis > RNA polymerase II-dependent transcription > RNA polymerase-II phosphorylation/dephosphorylation > CTDK-I protein kinase complex > catalytic component CDKC-1/CTK1 (1):
LOC115994782

RNA biosynthesis > RNA polymerase II-dependent transcription > RNA polymerase-II phosphorylation/dephosphorylation > CTDK-I protein kinase complex > T-class cyclin regulatory component (1):
- LOC115959512 (Cyclin family protein)

Identifier: 15.3.2.1
Parent bin: RNA biosynthesis > RNA polymerase II-dependent transcription > RNA polymerase-II phosphorylation/dephosphorylation
Child terms with annotated genes: RNA biosynthesis > RNA polymerase II-dependent transcription > RNA polymerase-II phosphorylation/dephosphorylation > CTDK-I protein kinase complex > catalytic component CDKC-1/CTK1 (1); RNA biosynthesis > RNA polymerase II-dependent transcription > RNA polymerase-II phosphorylation/dephosphorylation > CTDK-I protein kinase complex > T-class cyclin regulatory component (1)
